# Carbon fixation in photosynthetic organisms - Microbacterium proteolyticum
KEGG pathway mprl00710
Organism: Microbacterium proteolyticum (Prokaryotes > Bacteria > Actinomycetota > Microbacterium)
Derived from the reference map by orthology, which does not show that the pathway is active here.
Only part of this genome's gene assignments is listed here.
Class: Metabolism > Energy metabolism

Reactions:
* 3-Phospho-D-glyceroyl phosphate => D-Glyceraldehyde 3-phosphate. D-Glyceraldehyde 3-phosphate + Orthophosphate + NAD+ <=> 3-Phospho-D-glyceroyl phosphate + NADH + H+ (R01061, EC 1.2.1.12). Catalysed by glyceraldehyde 3-phosphate dehydrogenase (phosphorylating): gap (AB0870_06920).
* D-Fructose 1,6-bisphosphate => D-Fructose 6-phosphate. D-Fructose 1,6-bisphosphate + H2O <=> D-Fructose 6-phosphate + Orthophosphate (R00762, EC 3.1.3.11). Catalysed by fructose-1,6-bisphosphatase II: glpX (AB0870_10490).
* D-Fructose 6-phosphate + D-Glyceraldehyde 3-phosphate <=> D-Erythrose 4-phosphate + D-Xylulose 5-phosphate (R01067, EC 2.2.1.1). Catalysed by transketolase: tkt (AB0870_07005).
* D-Erythrose 4-phosphate + D-Fructose 6-phosphate => Sedoheptulose 7-phosphate + D-Glyceraldehyde 3-phosphate. Sedoheptulose 7-phosphate + D-Glyceraldehyde 3-phosphate <=> D-Erythrose 4-phosphate + D-Fructose 6-phosphate (R08575, EC 2.2.1.2). Catalysed by transaldolase: tal (AB0870_07000).
* Sedoheptulose 7-phosphate + D-Glyceraldehyde 3-phosphate <=> D-Ribose 5-phosphate + D-Xylulose 5-phosphate (R01641, EC 2.2.1.1). Catalysed by transketolase: tkt.
* D-Ribose 5-phosphate <=> D-Ribulose 5-phosphate (R01056, EC 5.3.1.6). Catalysed by ribose 5-phosphate isomerase B: AB0870_14555.
